Organism: Pseudoclavibacter terrae. Proteins placed by automatic annotation (unreviewed entries).

Sub-pathway: L-histidine from 5-phospho-alpha-D-ribose 1-diphosphate
Step 1 of 9: ATP phosphoribosyltransferase (EC 2.4.2.17). Genes: hisG (F8O03_08625, A0A7J5B4E9)
  1-(5-phospho-beta-D-ribosyl)-ATP + diphosphate = 5-phospho-alpha-D-ribose 1-diphosphate + ATP [RHEA:18473]
Step 2 of 9: phosphoribosyl-ATP diphosphatase (EC 3.6.1.31). Genes: hisE (F8O03_08630, A0A7J5B357)
  1-(5-phospho-beta-D-ribosyl)-ATP + H2O = 1-(5-phospho-beta-D-ribosyl)-5'-AMP + diphosphate + H(+) [RHEA:22828]
Step 3 of 9: phosphoribosyl-AMP cyclohydrolase (EC 3.5.4.19); phosphoribosyl-ATP diphosphatase (EC 3.6.1.31). Genes: hisI (F8O03_08615, A0A7J5B344)
  1-(5-phospho-beta-D-ribosyl)-5'-AMP + H2O = 1-(5-phospho-beta-D-ribosyl)-5-[(5-phospho-beta-D-ribosylamino)methylideneamino]imidazole-4-carboxamide [RHEA:20049]
  1-(5-phospho-beta-D-ribosyl)-ATP + H2O = 1-(5-phospho-beta-D-ribosyl)-5'-AMP + diphosphate + H(+) [RHEA:22828]
Step 4 of 9: 1-(5-phosphoribosyl)-5-[(5-phosphoribosylamino)methylideneamino]imidazole-4-carboxamide isomerase (EC 5.3.1.16). Genes: priA (F8O03_16515, A0A7J5AYI4)
  1-(5-phospho-beta-D-ribosyl)-5-[(5-phospho-beta-D-ribosylamino)methylideneamino]imidazole-4-carboxamide = 5-[(5-phospho-1-deoxy-D-ribulos-1-ylimino)methylamino]-1-(5-phospho-beta-D-ribosyl)imidazole-4-carboxamide [RHEA:15469]
Step 5 of 9: imidazole glycerol-phosphate synthase (EC 4.3.2.10). Genes: hisF (F8O03_08620, A0A7J5B5M8)
  5-[(5-phospho-1-deoxy-D-ribulos-1-ylimino)methylamino]-1-(5-phospho-beta-D-ribosyl)imidazole-4-carboxamide + L-glutamine = D-erythro-1-(imidazol-4-yl)glycerol 3-phosphate + 5-amino-1-(5-phospho-beta-D-ribosyl)imidazole-4-carboxamide + L-glutamate + H(+) [RHEA:24793]
Step 5 of 9: imidazole glycerol-phosphate synthase (EC 4.3.2.10); glutaminase (EC 3.5.1.2). Genes: hisH (F8O03_16510, A0A7J5AYH9)
  5-[(5-phospho-1-deoxy-D-ribulos-1-ylimino)methylamino]-1-(5-phospho-beta-D-ribosyl)imidazole-4-carboxamide + L-glutamine = D-erythro-1-(imidazol-4-yl)glycerol 3-phosphate + 5-amino-1-(5-phospho-beta-D-ribosyl)imidazole-4-carboxamide + L-glutamate + H(+) [RHEA:24793]
  L-glutamine + H2O = L-glutamate + NH4(+) [RHEA:15889]
Step 6 of 9: imidazoleglycerol-phosphate dehydratase (EC 4.2.1.19). Genes: hisB (F8O03_16505, A0A7J5AYP6)
  D-erythro-1-(imidazol-4-yl)glycerol 3-phosphate = 3-(imidazol-4-yl)-2-oxopropyl phosphate + H2O [RHEA:11040]
Step 7 of 9: histidinol-phosphate transaminase (EC 2.6.1.9). Genes: hisC (F8O03_16500, A0A7J5AYG9)
  L-histidinol phosphate + 2-oxoglutarate = 3-(imidazol-4-yl)-2-oxopropyl phosphate + L-glutamate [RHEA:23744]
Step 9 of 9: histidinol dehydrogenase (EC 1.1.1.23). Genes: hisD (F8O03_07985, A0A7J5B2S7)
  L-histidinol + 2 NAD(+) + H2O = L-histidine + 2 NADH + 3 H(+) [RHEA:20641]

Pathway: L-histidine biosynthesis (amino-acid biosynthesis) in Pseudoclavibacter terrae.
